External stimuli response > light > UV-A/blue light > phototropin-mediated photoperception > regulator kinase (BLUS)
Carica papaya, MapMan bin assignment (PLAZA 5.0)

Identifier: 26.1.2.2.2
Parent bin: External stimuli response > light > UV-A/blue light > phototropin-mediated photoperception

Genes assigned to this bin (4):
Cpa.g.sc44.104 Cpa.g.sc44.101 Cpa.g.sc44.102 Cpa.g.sc44.100
